Vesicle trafficking > Golgi-ER retrograde trafficking > vesicle tethering > COG tethering complex > component COG7
Oryza brachyantha, MapMan bin assignment (PLAZA 5.0)

Identifier: 22.2.3.1.7
Parent bin: Vesicle trafficking > Golgi-ER retrograde trafficking > vesicle tethering > COG tethering complex

Genes assigned to this bin (1):
- LOC102705825 (conserved oligomeric Golgi complex subunit 7)
